A KEGG organism pathway
Organism: Arcobacter porcinus (Prokaryotes > Bacteria > Campylobacterota > Arcobacter)
Projected from a reference pathway through KEGG orthologs, so not all of it need apply to this organism.

Reaction sequence 1
(1) D-Fructose 6-phosphate => D-Glucosamine 6-phosphate. L-Glutamine + D-Fructose 6-phosphate <=> L-Glutamate + D-Glucosamine 6-phosphate (R00768, EC 2.6.1.16). Catalysed by glutamine---fructose-6-phosphate transaminase (isomerizing): glmS (APORC_0441).
(2) D-Glucosamine 6-phosphate <=> alpha-D-Glucosamine 1-phosphate. alpha-D-Glucosamine 1-phosphate <=> D-Glucosamine 6-phosphate (R02060, EC 5.4.2.10). Catalysed by phosphoglucosamine mutase: glmM (APORC_0174).
(3) alpha-D-Glucosamine 1-phosphate => N-Acetyl-alpha-D-glucosamine 1-phosphate. Acetyl-CoA + alpha-D-Glucosamine 1-phosphate <=> CoA + N-Acetyl-alpha-D-glucosamine 1-phosphate (R05332, EC 2.3.1.157). Catalysed by bifunctional UDP-N-acetylglucosamine pyrophosphorylase / glucosamine-1-phosphate N-acetyltransferase: glmU (APORC_1972).
(4) N-Acetyl-alpha-D-glucosamine 1-phosphate => UDP-N-acetyl-alpha-D-glucosamine. UTP + N-Acetyl-alpha-D-glucosamine 1-phosphate <=> Diphosphate + UDP-N-acetyl-alpha-D-glucosamine (R00416, EC 2.7.7.23). Catalysed by bifunctional UDP-N-acetylglucosamine pyrophosphorylase / glucosamine-1-phosphate N-acetyltransferase: glmU.
(5) UDP-N-acetyl-alpha-D-glucosamine => UDP-N-acetyl-3-(1-carboxyvinyl)-D-glucosamine. Phosphoenolpyruvate + UDP-N-acetyl-alpha-D-glucosamine <=> UDP-N-acetyl-3-(1-carboxyvinyl)-D-glucosamine + Orthophosphate (R00660, EC 2.5.1.7). Catalysed by UDP-N-acetylglucosamine 1-carboxyvinyltransferase: murA (APORC_1213).
(6) UDP-N-acetyl-3-(1-carboxyvinyl)-D-glucosamine => UDP-N-acetylmuramate. UDP-N-acetylmuramate + NAD+ <=> UDP-N-acetyl-3-(1-carboxyvinyl)-D-glucosamine + NADH + H+ (R03191, EC 1.3.1.98). Catalysed by UDP-N-acetylmuramate dehydrogenase: murB (APORC_1997). Alternatively: UDP-N-acetylmuramate + NADP+ <=> UDP-N-acetyl-3-(1-carboxyvinyl)-D-glucosamine + NADPH + H+ (R03192, EC 1.3.1.98). Catalysed by UDP-N-acetylmuramate dehydrogenase: murB.

Reaction sequence 2 (genes listed for only part of it)
(1) alpha-D-Glucose => alpha-D-Glucose 6-phosphate. Reaction R01786 or R02189. No gene is listed for this step.
(2) alpha-D-Glucose 6-phosphate <=> D-Glucose 1-phosphate. D-Glucose 1-phosphate <=> alpha-D-Glucose 6-phosphate (R00959, EC 5.4.2.2). Catalysed by phosphomannomutase / phosphoglucomutase: APORC_0856.
(3) D-Glucose 1-phosphate <=> UDP-glucose. UTP + D-Glucose 1-phosphate <=> Diphosphate + UDP-glucose (R00289, EC 2.7.7.9). Catalysed by UTP--glucose-1-phosphate uridylyltransferase: galU (APORC_0855).

Further reactions
D-Mannose 6-phosphate <=> D-Mannose 1-phosphate (R01818, EC 5.4.2.8). Catalysed by phosphomannomutase / phosphoglucomutase: APORC_0856.
UDP-glucose <=> UDP-alpha-D-galactose (R00291, EC 5.1.3.2). Catalysed by UDP-glucose 4-epimerase: APORC_0930.
Chitobiose => N-Acetyl-D-glucosamine. Chitobiose + H2O <=> 2 N-Acetyl-D-glucosamine (R00022, EC 3.2.1.52). Catalysed by beta-N-acetylhexosaminidase: APORC_0696.
alpha-D-Glucose 6-phosphate <=> beta-D-Fructose 6-phosphate (R02740, EC 5.3.1.9). Catalysed by glucose-6-phosphate isomerase: pgi (APORC_0854).
alpha-D-Glucose 6-phosphate <=> D-Fructose 6-phosphate (R13199, EC 5.3.1.9). Catalysed by glucose-6-phosphate isomerase: pgi.
D-Glucose 1-phosphate <=> CDP-glucose. CTP + D-Glucose 1-phosphate <=> Diphosphate + CDP-glucose (R00956, EC 2.7.7.33). Catalysed by glucose-1-phosphate cytidylyltransferase: APORC_0915.
D-Glucose 1-phosphate => dTDP-glucose. dTTP + D-Glucose 1-phosphate <=> Diphosphate + dTDP-glucose (R02328, EC 2.7.7.24). Catalysed by glucose-1-phosphate thymidylyltransferase: APORC_0911.

Compounds on the reference map, across all species
UDP-glucose; D-Glucose; UDP-N-acetyl-alpha-D-glucosamine; UDP-alpha-D-galactose; D-Fructose 6-phosphate; D-Fructose; GDP-mannose; D-Glucose 1-phosphate; N-Acetyl-D-glucosamine; D-Mannose; UDP-glucuronate; D-Xylose; UDP-D-xylose; D-Glucuronate; UDP-N-acetyl-D-galactosamine; D-Arabinose; L-Arabinose; alpha-D-Glucose; D-Mannose 6-phosphate; GDP-L-fucose; D-Glucosamine; D-Galacturonate; D-Glucosamine 6-phosphate; N-Acetyl-D-glucosamine 6-phosphate; GDP-glucose; alpha-D-Galactose 1-phosphate; Chitin; ADP-glucose; CDP-glucose; UDP-D-galacturonate; D-Mannose 1-phosphate; N-Acetyl-D-mannosamine; alpha-D-Glucose 6-phosphate; Pectin; Chitosan; dTDP-glucose; UDP-L-arabinose; GDP-D-mannuronate; alpha-D-Galactose; L-Fucose; UDP-N-acetylmuramate; N-Acetyl-D-galactosamine; UDP-N-acetyl-D-mannosamine; UDP-apiose; Chitobiose; D-Galactosamine; GDP-L-galactose; 1,4-beta-D-Xylan; Arabinan; N-Acetylmuramate; L-Fucose 1-phosphate; UDP-alpha-D-galactofuranose; alpha-D-Xylose 1-phosphate; beta-L-Arabinose 1-phosphate; 1-Phospho-alpha-D-galacturonate; N-Acetyl-D-mannosamine 6-phosphate; N-Acetyl-alpha-D-glucosamine 1-phosphate; UDP-N-acetyl-3-(1-carboxyvinyl)-D-glucosamine; D-Glucuronate 1-phosphate; D-Glucosaminide; alpha-D-Glucosamine 1-phosphate; N-Acetyl-D-galactosamine 6-phosphate; D-Galactosamine 6-phosphate; UDP-6-sulfoquinovose; GDP-L-gulose; alpha-D-Arabinopyranose 1-phosphate; N-Acetylmuramic acid 6-phosphate; GDP-D-arabinopyranose; N-Acetyl-alpha-D-galactosamine 1-phosphate; UDP-L-arabinofuranose; 1,6-Anhydro-N-acetyl-beta-muramate; N-Acetylmuramic acid alpha-1-phosphate; alpha-D-Galactosamine 1-phosphate

This pathway is Amino sugar and nucleotide sugar metabolism - Arcobacter porcinus.
KEGG pathway apoc00520
Class: Metabolism > Glycan biosynthesis and metabolism

Modules complete in this genome
UDP-GlcNAc biosynthesis, prokaryotes, Fru-6P => UDP-GlcNAc (M00909)
UDP-MurNAc biosynthesis, Fru-6P => UDP-MurNAc (M00995)

Related pathways
Glycolysis / Gluconeogenesis; Pentose and glucuronate interconversions; Fructose and mannose metabolism; Galactose metabolism; Starch and sucrose metabolism; Streptomycin biosynthesis; Polyketide sugar unit biosynthesis; Acarbose and validamycin biosynthesis; Lipopolysaccharide biosynthesis; Biosynthesis of various nucleotide sugars; Peptidoglycan biosynthesis
